Transport, Outer Membrane Porin in Rickettsia rhipicephali str 3 7 female6 CWPP
Subsystem of EMBL GEMs Rickettsia rhipicephali str 3 7 female6 CWPP, a genome-scale metabolic model of Rickettsia rhipicephali str 3 7 female6 CWPP. It holds 19 reactions and 1 gene.
The model file names no subsystems; reactions are grouped by the subsystem or pathway that their identifiers have in BiGG, VMH, KEGG or MetaCyc, so a group may be only a fragment of its pathway.

reaction | equation | compartment | EC | gene rule | PMID
3PEPTtex: LalaDgluMdap (tripeptide) transport via diffusion (extracellular to periplasm) | L-alanine-D-glutamate-meso-2,6-diaminoheptanedioate [extracellular space] ⇌ L-alanine-D-glutamate-meso-2,6-diaminoheptanedioate [periplasm] | several | - | - | -
ACtex: Acetate transport via diffusion (extracellular to periplasm) | Acetate [extracellular space] ⇌ Acetate [periplasm] | several | - | - | -
ALAALAtex: D-alanyl-D-alanine (DalaDala) transport via diffusion (extracellular to periplasm) | D-Alanyl-D-alanine [extracellular space] ⇌ D-Alanyl-D-alanine [periplasm] | several | - | - | -
ASPtex: L-aspartate transport via diffusion (extracellular to periplasm) | L-Aspartate [extracellular space] ⇌ L-Aspartate [periplasm] | several | - | - | -
CO2tex: CO2 transport via diffusion (extracellular to periplasm) | CO2 [extracellular space] ⇌ CO2 [periplasm] | several | - | - | -
FUMtex: Fumarate transport via diffusion (extracellular to periplasm) | Fumarate [extracellular space] ⇌ Fumarate [periplasm] | several | - | - | -
G3PEtex: Glycero-3-phosphoethanolamine transport via diffusion (extracellular to periplasm) | Sn-Glycero-3-phosphoethanolamine [extracellular space] ⇌ Sn-Glycero-3-phosphoethanolamine [periplasm] | several | - | - | -
GLYBtex: Glycine betaine transport via diffusion (extracellular to periplasm) | Glycine betaine [extracellular space] ⇌ Glycine betaine [periplasm] | several | - | - | -
H2Otex: H2O transport via diffusion (extracellular to periplasm) | H2O [extracellular space] ⇌ H2O [periplasm] | several | - | WP_014409063.1 (can also be spontaneous) | -
Ktex: Potassium transport via diffusion (extracellular to periplasm) | Potassium [extracellular space] ⇌ Potassium [periplasm] | several | - | - | -
MNtex: Manganese (Mn+2) transport via diffusion (extracellular to periplasm) | Mn2+ [extracellular space] ⇌ Mn2+ [periplasm] | several | - | - | -
NH4tex: Ammonia transport via diffusion (extracellular to periplasm) | Ammonium [extracellular space] ⇌ Ammonium [periplasm] | several | - | none (spontaneous) | -
NO2tex: Nitrite transport via diffusion (extracellular to periplasm) | Nitrite [extracellular space] ⇌ Nitrite [periplasm] | several | - | - | -
OAAtex: Oxaloacetate transport via diffusion extracellular to periplasm | Oxaloacetate [extracellular space] ⇌ Oxaloacetate [periplasm] | several | 5.3.2.2 | - | -
OROTtex: Orotate transport via diffusion (extracellular to periplasm) | Orotate [extracellular space] ⇌ Orotate [periplasm] | several | - | - | -
PNTOtex: Pantothenate transport via diffusion (extracellular to periplasm) | (R)-Pantothenate [extracellular space] ⇌ (R)-Pantothenate [periplasm] | several | - | - | -
PROtex: L-proline transport via diffusion (extracellular to periplasm) | L-Proline [extracellular space] ⇌ L-Proline [periplasm] | several | - | - | -
SUCCtex: Succinate transport via diffusion (extracellular to periplasm) | Succinate [extracellular space] ⇌ Succinate [periplasm] | several | - | - | -
Zn2tex: Zinc (Zn+2) transport via diffusion (extracellular to periplasm) | Zinc [extracellular space] ⇌ Zinc [periplasm] | several | - | - | -